# Chloroalkane and chloroalkene degradation - Caldimonas aquatica
KEGG pathway saqa00625
Organism: Caldimonas aquatica (Prokaryotes > Bacteria > Betaproteobacteria > Caldimonas)
Projected from a reference pathway through KEGG orthologs, so not all of it need apply to this organism.
Class: Metabolism > Xenobiotics biodegradation and metabolism

Reactions:
  Chloroacetic acid => Glycolate. Chloroacetic acid + H2O <=> Glycolate + Hydrochloric acid (R05287, EC 3.8.1.2). Catalysed by 2-haloacid dehalogenase: OMP39_00830.
  trans-3-Chloro-2-propene-1-ol => trans-3-Chloroallyl aldehyde. trans-3-Chloro-2-propene-1-ol + NAD+ <=> trans-3-Chloroallyl aldehyde + NADH + H+ (R05233, EC 1.1.1.1). Catalysed by alcohol dehydrogenase, propanol-preferring: OMP39_11950.
  cis-3-Chloro-2-propene-1-ol => cis-3-Chloroallyl aldehyde. cis-3-Chloro-2-propene-1-ol + NAD+ <=> cis-3-Chloroallyl aldehyde + NADH + H+ (R05234, EC 1.1.1.1). Catalysed by alcohol dehydrogenase, propanol-preferring: OMP39_11950.
